# Lipid metabolism > glycerolipid metabolism > phosphatidylethanolamine biosynthesis > extramitochondrial phosphatidylserine decarboxylation pathway

Organism: Chenopodium quinoa
Source: MapMan bin assignment (MapMan store resource 546)

Lipid metabolism > glycerolipid metabolism > phosphatidylethanolamine biosynthesis > extramitochondrial phosphatidylserine decarboxylation pathway > phosphatidylserine decarboxylase (2):
- aur62003395-ra
- aur62004784-ra

Identifier: 5.2.4.2
Parent bin: Lipid metabolism > glycerolipid metabolism > phosphatidylethanolamine biosynthesis
Child terms with annotated genes: Lipid metabolism > glycerolipid metabolism > phosphatidylethanolamine biosynthesis > extramitochondrial phosphatidylserine decarboxylation pathway > phosphatidylserine decarboxylase (2)
